A KEGG organism pathway
Organism: Enterobacter pasteurii (Prokaryotes > Bacteria > Enterobacteria > Enterobacter)
The steps and any description are KEGG's general ones. This genome's genes are matched to them by orthology.

[Reactions]
- D-Glucose 1-phosphate => dTDP-glucose. dTTP + D-Glucose 1-phosphate <=> Diphosphate + dTDP-glucose (R02328, EC 2.7.7.24). Catalysed by glucose-1-phosphate thymidylyltransferase: rfbA (HWQ17_21350).
- dTDP-glucose => dTDP-4-oxo-6-deoxy-D-glucose. dTDP-glucose <=> dTDP-4-oxo-6-deoxy-D-glucose + H2O (R06513, EC 4.2.1.46). Catalysed by dTDP-glucose 4,6-dehydratase: rfbB (HWQ17_21345).

Name of this pathway: Acarbose and validamycin biosynthesis - Enterobacter pasteurii
KEGG pathway ept00525
Class: Metabolism > Biosynthesis of other secondary metabolites
